Pathway: Butanoate metabolism - Streptococcus equinus
KEGG pathway seqi00650
Organism: Streptococcus equinus (Prokaryotes > Bacteria > Bacilli > Streptococcus)
The steps and any description are KEGG's general ones. This genome's genes are matched to them by orthology.
Only part of this genome's gene assignments is listed here.
Class: Metabolism > Carbohydrate metabolism

Reactions:
Acetoacetyl-CoA + Acetyl-CoA => (S)-3-Hydroxy-3-methylglutaryl-CoA. (S)-3-Hydroxy-3-methylglutaryl-CoA + CoA <=> Acetyl-CoA + H2O + Acetoacetyl-CoA (R01978, EC 2.3.3.10). Catalysed by hydroxymethylglutaryl-CoA synthase: A6J79_05860.
Pyruvate => Acetyl-CoA. Acetyl-CoA + Formate <=> CoA + Pyruvate (R00212, EC 2.3.1.54). Catalysed by formate C-acetyltransferase: pflB (A6J79_01085).
Pyruvate => (S)-2-Acetolactate. (S)-2-Acetolactate + CO2 <=> 2 Pyruvate (R00226, EC 2.2.1.6). Catalysed by acetolactate synthase I/II/III large subunit: ilvB (A6J79_02280), A6J79_08490; acetolactate synthase I/III small subunit: A6J79_02275.
(S)-2-Acetolactate => (R)-Acetoin. (S)-2-Acetolactate <=> (R)-Acetoin + CO2 (R02948, EC 4.1.1.5). Catalysed by acetolactate decarboxylase: budA (A6J79_08485).
(R)-Acetoin <=> (R,R)-Butane-2,3-diol. (R,R)-Butane-2,3-diol + NAD+ <=> (R)-Acetoin + NADH + H+ (R02946, EC 1.1.1.4). Catalysed by (R,R)-butanediol dehydrogenase / meso-butanediol dehydrogenase / diacetyl reductase: A6J79_00870; meso-butanediol dehydrogenase / (S,S)-butanediol dehydrogenase / diacetyl reductase: A6J79_08510.
Diacetyl => (R)-Acetoin. (R)-Acetoin + NAD+ <=> Diacetyl + NADH + H+ (R02855, EC 1.1.1.303). Catalysed by (R,R)-butanediol dehydrogenase / meso-butanediol dehydrogenase / diacetyl reductase: A6J79_00870; meso-butanediol dehydrogenase / (S,S)-butanediol dehydrogenase / diacetyl reductase: A6J79_08510.
Diacetyl => (S)-Acetoin. Diacetyl + NADH + H+ <=> (S)-Acetoin + NAD+ (R09078, EC 1.1.1.304). Catalysed by meso-butanediol dehydrogenase / (S,S)-butanediol dehydrogenase / diacetyl reductase: A6J79_08510.
(S)-Acetoin <=> (S,S)-Butane-2,3-diol. (S,S)-Butane-2,3-diol + NAD+ <=> (S)-Acetoin + NADH + H+ (R03707, EC 1.1.1.76). Catalysed by meso-butanediol dehydrogenase / (S,S)-butanediol dehydrogenase / diacetyl reductase: A6J79_08510.
Butanal => Butanoyl-CoA. Butanal + CoA + NAD+ <=> Butanoyl-CoA + NADH + H+ (R01172, EC 1.2.1.10). Catalysed by acetaldehyde dehydrogenase / alcohol dehydrogenase: A6J79_02320.
meso-2,3-Butanediol <=> (S)-Acetoin. meso-2,3-Butanediol + NAD+ <=> (S)-Acetoin + NADH + H+ (R10504, EC 1.1.1.-). Catalysed by (R,R)-butanediol dehydrogenase / meso-butanediol dehydrogenase / diacetyl reductase: A6J79_00870.
meso-2,3-Butanediol <=> (R)-Acetoin. meso-2,3-Butanediol + NAD+ <=> (R)-Acetoin + NADH + H+ (R10505, EC 1.1.1.-). Catalysed by meso-butanediol dehydrogenase / (S,S)-butanediol dehydrogenase / diacetyl reductase: A6J79_08510.
